Organism: Thalassotalea algicola. Proteins placed by automatic annotation (unreviewed entries).

Member: cytochrome-c oxidase (EC 7.1.1.9). Genes: ctaD (HII17_15880, A0A7Y0LF16), ccoN (HII17_07870, A0A7Y0Q7X3)
  4 Fe(II)-[cytochrome c] + O2 + 8 H(+)(in) = 4 Fe(III)-[cytochrome c] + 2 H2O + 4 H(+)(out) [RHEA:11436]
Other members. Genes: ccoP (HII17_07855, A0A7Y0Q741)

Pathway: oxidative phosphorylation (energy metabolism) in Thalassotalea algicola.
